LPS lipid A biosynthesis in Slackia heliotrinireducens DSM 20476

Class: Bacterial outer membrane biogenesis. Proteins placed by automatic annotation (unreviewed entries).

Member: UDP-N-acetylglucosamine diphosphorylase (EC 2.7.7.23); glucosamine-1-phosphate N-acetyltransferase (EC 2.3.1.157). Genes: glmU (Shel_21940, C7N0Y2)
  N-acetyl-alpha-D-glucosamine 1-phosphate + UTP + H(+) = UDP-N-acetyl-alpha-D-glucosamine + diphosphate [RHEA:13509]
  alpha-D-glucosamine 1-phosphate + acetyl-CoA = N-acetyl-alpha-D-glucosamine 1-phosphate + CoA + H(+) [RHEA:13725]
